isoprene biosynthesis II (engineered) in Pelvetia canaliculata
Subsystem of phaeogem Pelvetia canaliculata, a genome-scale metabolic model of Pelvetia canaliculata. It holds 7 reactions and 31 genes.

- 2 NADP+ + CoA + (R)-mevalonate <-> 2 H+ + 2 NADPH + (S)-3-hydroxy-3-methylglutaryl-CoA in the cytosol. (R)-Mevalonate:NADP+ oxidoreductase (CoA acylating), encoded by (P_canaliculata_contig10984_1274_1) or (P_canaliculata_contig4683_17147_1) or (P_canaliculata_contig123976_3132_1) or (P_canaliculata_contig353_14772_1).
- acetoacetyl-CoA + H2O + acetyl-CoA <-> H+ + CoA + (S)-3-hydroxy-3-methylglutaryl-CoA in the cytosol. (S)-3-Hydroxy-3-methylglutaryl-CoA acetoacetyl-CoA-lyase, encoded by (P_canaliculata_contig17312_8766_1 and P_canaliculata_contig4021_15830_1 and P_canaliculata_contig8297_22066_1) or (P_canaliculata_contig17312_8766_1) or (P_canaliculata_contig8297_22066_1) or (P_canaliculata_contig1191_2457_1) or (P_canaliculata_contig28344_13025_1) or (P_canaliculata_contig4021_15830_1).
- 2 acetyl-CoA <-> acetoacetyl-CoA + CoA in the cytosol. acetyl-CoA C-acetyltransferase, encoded by (P_canaliculata_contig11800_2319_1) or (P_canaliculata_contig5434_18383_1) or (P_canaliculata_contig3065_13676_1) or (P_canaliculata_contig487_17462_1 and P_canaliculata_contig357_14864_1) or (P_canaliculata_contig4_15759_1) or (P_canaliculata_contig3559_14839_1) or (P_canaliculata_contig18452_9314_1) or (P_canaliculata_contig18765_9442_1) or (P_canaliculata_contig3982_15700_1).
- (R)-mevalonate + ATP <-> H+ + (R)-5-phosphomevalonate + ADP in the cytosol. ATP:(R)-mevalonate 5-phosphotransferase, encoded by (P_canaliculata_contig47_17189_1) or (P_canaliculata_contig17_8512_1).
- (R)-5-phosphomevalonate + ATP <-> (R)-mevalonate diphosphate + ADP in the cytosol. ATP:(R)-5-phosphomevalonate phosphotransferase, encoded by (P_canaliculata_contig11123_1467_1) or (P_canaliculata_contig46967_17172_1) or (P_canaliculata_contig5942_19141_1) or (P_canaliculata_contig5942_19141_1 and P_canaliculata_contig46967_17172_1).
- (R)-mevalonate diphosphate + ATP -> 3-methylbut-3-en-1-yl diphosphate + CO2 + ADP + phosphate in the cytosol. ATP:(R)-5-diphosphomevalonate carboxy-lyase (dehydrating), encoded by (P_canaliculata_contig662_20027_1) or (P_canaliculata_contig4287_16374_1).
- 3-methylbut-3-en-1-yl diphosphate <-> prenyl diphosphate in the cytosol. Isopentenyl-diphosphate delta3-delta2-isomerase, encoded by (P_canaliculata_contig16692_8173_1) or (P_canaliculata_contig28992_13184_1) or (P_canaliculata_contig443_16668_1) or (P_canaliculata_contig3018_13566_1 and P_canaliculata_contig16692_8173_1) or (P_canaliculata_contig1500_6298_1).